A KEGG organism pathway
Organism: Polaromonas naphthalenivorans (Prokaryotes > Bacteria > Betaproteobacteria > Polaromonas)
Genes are placed on KEGG's reference pathway by orthology. The organism may not use every step.

[Reactions]
D-Glucose 1-phosphate => UDP-glucose. UTP + D-Glucose 1-phosphate <=> Diphosphate + UDP-glucose (R00289, EC 2.7.7.9). Catalysed by UTP--glucose-1-phosphate uridylyltransferase: Pnap_3175.
D-Tagaturonate => D-Altronate. D-Altronate + NAD+ <=> D-Tagaturonate + NADH + H+ (R02555, EC 1.1.1.58). Catalysed by tagaturonate reductase: Pnap_2069.
2,5-Dioxopentanoate => 2-Oxoglutarate. 2,5-Dioxopentanoate + NAD+ + H2O <=> 2-Oxoglutarate + NADH + H+ (R11768, EC 1.2.1.-). Catalysed by alpha-ketoglutaric semialdehyde dehydrogenase: Pnap_1598, Pnap_2664.
D-Ribulose 5-phosphate <=> D-Xylulose 5-phosphate (R01529, EC 5.1.3.1). Catalysed by ribulose-phosphate 3-epimerase: Pnap_1981, Pnap_3660.

[Compounds on the reference map, across all species]
Pyruvate; 2-Oxoglutarate; UDP-glucose; D-Glucose 1-phosphate; Glycerone phosphate; Glycerol; UDP-glucuronate; D-Xylose; D-Glucuronate; D-Ribulose 5-phosphate; 2-Dehydro-3-deoxy-D-gluconate; D-Arabinose; D-Xylulose 5-phosphate; L-Arabinose; Glycolaldehyde; D-Ribulose; D-Xylulose; L-Xylulose; D-Galacturonate; Xylitol; 2,5-Dioxopentanoate; Pectate; Ribitol; D-Lyxose; D-Xylonate; L-Ribulose; D-Mannonate; L-Arabitol; D-Tagaturonate; 3-Dehydro-L-gulonate; Pectin; CDP-ribitol; L-Gulonate; D-Altronate; D-Fructuronate; D-Ribitol 5-phosphate; L-Ribulose 5-phosphate; L-Lyxose; D-Arabitol; D-Xylonolactone; Digalacturonate; L-Glyceraldehyde; D-Xylono-1,4-lactone; beta-D-Glucuronoside; L-Xylulose 5-phosphate; 2-Dehydro-3-deoxy-D-xylonate; 5-Dehydro-4-deoxy-D-glucuronate; (4S)-4,6-Dihydroxy-2,5-dioxohexanoate; (4R,5S)-4,5,6-Trihydroxy-2,3-dioxohexanoate; D-Glucuronate 1-phosphate; L-Xylonate; L-Lyxonate; 4-(4-Deoxy-alpha-D-gluc-4-enuronosyl)-D-galacturonate; L-Xylulose 1-phosphate; 3-Dehydro-L-gulonate 6-phosphate; L-Galactonate; 2-Dehydro-3-deoxy-L-galactonate; 3,6-Anhydro-alpha-L-galactopyranose; 3,6-Anhydro-L-galactonate; D-Ribulose 1-phosphate; 4-Deoxy-L-threo-hex-4-enopyranuronate

The pathway described above: Pentose and glucuronate interconversions - Polaromonas naphthalenivorans
KEGG pathway pna00040
Class: Metabolism > Carbohydrate metabolism

[Related pathways]
Glycolysis / Gluconeogenesis; Citrate cycle (TCA cycle); Pentose phosphate pathway; Galactose metabolism; Ascorbate and aldarate metabolism; Amino sugar and nucleotide sugar metabolism; Glycerolipid metabolism; Inositol phosphate metabolism; Riboflavin metabolism
